Tetrahydrofolate interconversion in Pseudomonas fildesensis

Class: One-carbon metabolism. Proteins placed by automatic annotation (unreviewed entries).

Member: glycine hydroxymethyltransferase (EC 2.1.2.1). Genes: glyA (ACR52_06960, A0A0J8G0S7), glyA (ACR52_12760, A0A0J8IUG9)
  (6R)-5,10-methylene-5,6,7,8-tetrahydrofolate + glycine + H2O = (6S)-5,6,7,8-tetrahydrofolate + L-serine [RHEA:15481]
Member: methylenetetrahydrofolate reductase (NADH) (EC 1.5.1.54); methylenetetrahydrofolate reductase [NAD(P)H] (EC 1.5.1.20). Genes: ACR52_07335 (A0A0J8G6S5)
  (6S)-5-methyl-5,6,7,8-tetrahydrofolate + NAD(+) = (6R)-5,10-methylene-5,6,7,8-tetrahydrofolate + NADH + H(+) [RHEA:19821]
Member: methenyltetrahydrofolate cyclohydrolase (EC 3.5.4.9); methylenetetrahydrofolate dehydrogenase (NADP(+)) (EC 1.5.1.5). Genes: folD (ACR52_14170, A0A0J8G2N2)
  (6R)-5,10-methenyltetrahydrofolate + H2O = (6R)-10-formyltetrahydrofolate + H(+) [RHEA:23700]
  (6R)-5,10-methylene-5,6,7,8-tetrahydrofolate + NADP(+) = (6R)-5,10-methenyltetrahydrofolate + NADPH [RHEA:22812]
